Purine metabolism - Flavobacteriaceae bacterium AU392
KEGG pathway fbq00230
Organism: Flavobacteriaceae bacterium AU392 (Prokaryotes > Bacteria > Bacteroidota > unclassified Flavobacteriaceae)
The steps and any description are KEGG's general ones. This genome's genes are matched to them by orthology.
Class: Metabolism > Nucleotide metabolism

De novo purine biosynthesis, PRPP + glutamine => IMP (module M00048, complete in this genome)
(1) 5-Phospho-alpha-D-ribose 1-diphosphate + L-Glutamine => 5-Phosphoribosylamine. 5-Phosphoribosylamine + Diphosphate + L-Glutamate <=> L-Glutamine + 5-Phospho-alpha-D-ribose 1-diphosphate + H2O (R01072, EC 2.4.2.14). Catalysed by amidophosphoribosyltransferase: D1817_02165.
(2) 5-Phosphoribosylamine => 5'-Phosphoribosylglycinamide. ATP + 5-Phosphoribosylamine + Glycine <=> ADP + Orthophosphate + 5'-Phosphoribosylglycinamide (R04144, EC 6.3.4.13). Catalysed by phosphoribosylamine---glycine ligase: D1817_01385.
(3) 5'-Phosphoribosylglycinamide => 5'-Phosphoribosyl-N-formylglycinamide. 10-Formyltetrahydrofolate + 5'-Phosphoribosylglycinamide <=> Tetrahydrofolate + 5'-Phosphoribosyl-N-formylglycinamide (R04325, EC 2.1.2.2). Catalysed by phosphoribosylglycinamide formyltransferase 1: D1817_02180.
(4) 5'-Phosphoribosyl-N-formylglycinamide => 2-(Formamido)-N1-(5'-phosphoribosyl)acetamidine. ATP + 5'-Phosphoribosyl-N-formylglycinamide + L-Glutamine + H2O <=> ADP + Orthophosphate + 2-(Formamido)-N1-(5'-phosphoribosyl)acetamidine + L-Glutamate (R04463, EC 6.3.5.3). Catalysed by phosphoribosylformylglycinamidine synthase: D1817_07100.
(5) 2-(Formamido)-N1-(5'-phosphoribosyl)acetamidine => Aminoimidazole ribotide. ATP + 2-(Formamido)-N1-(5'-phosphoribosyl)acetamidine <=> ADP + Orthophosphate + Aminoimidazole ribotide (R04208, EC 6.3.3.1). Catalysed by phosphoribosylformylglycinamidine cyclo-ligase: D1817_05375.
(6) Aminoimidazole ribotide => 5-Carboxyamino-1-(5-phospho-D-ribosyl)imidazole. ATP + Aminoimidazole ribotide + HCO3- <=> ADP + Orthophosphate + 5-Carboxyamino-1-(5-phospho-D-ribosyl)imidazole (R07404, EC 6.3.4.18). Catalysed by 5-(carboxyamino)imidazole ribonucleotide synthase: D1817_04655.
(7) 5-Carboxyamino-1-(5-phospho-D-ribosyl)imidazole <=> 1-(5-Phospho-D-ribosyl)-5-amino-4-imidazolecarboxylate (R07405, EC 5.4.99.18). Catalysed by 5-(carboxyamino)imidazole ribonucleotide mutase: purE (D1817_04650).
(8) 1-(5-Phospho-D-ribosyl)-5-amino-4-imidazolecarboxylate <=> 1-(5'-Phosphoribosyl)-5-amino-4-(N-succinocarboxamide)-imidazole. ATP + 1-(5-Phospho-D-ribosyl)-5-amino-4-imidazolecarboxylate + L-Aspartate <=> ADP + Orthophosphate + 1-(5'-Phosphoribosyl)-5-amino-4-(N-succinocarboxamide)-imidazole (R04591, EC 6.3.2.6). Catalysed by phosphoribosylaminoimidazole-succinocarboxamide synthase: D1817_10605.
(9) 1-(5'-Phosphoribosyl)-5-amino-4-(N-succinocarboxamide)-imidazole <=> 1-(5'-Phosphoribosyl)-5-amino-4-imidazolecarboxamide. 1-(5'-Phosphoribosyl)-5-amino-4-(N-succinocarboxamide)-imidazole <=> Fumarate + 1-(5'-Phosphoribosyl)-5-amino-4-imidazolecarboxamide (R04559, EC 4.3.2.2). Catalysed by adenylosuccinate lyase: D1817_07335.
(10) 1-(5'-Phosphoribosyl)-5-amino-4-imidazolecarboxamide => 1-(5'-Phosphoribosyl)-5-formamido-4-imidazolecarboxamide. 10-Formyltetrahydrofolate + 1-(5'-Phosphoribosyl)-5-amino-4-imidazolecarboxamide <=> Tetrahydrofolate + 1-(5'-Phosphoribosyl)-5-formamido-4-imidazolecarboxamide (R04560, EC 2.1.2.3). Catalysed by phosphoribosylaminoimidazolecarboxamide formyltransferase / IMP cyclohydrolase: purH (D1817_04020).
(11) 1-(5'-Phosphoribosyl)-5-formamido-4-imidazolecarboxamide <=> IMP. IMP + H2O <=> 1-(5'-Phosphoribosyl)-5-formamido-4-imidazolecarboxamide (R01127, EC 3.5.4.10). Catalysed by phosphoribosylaminoimidazolecarboxamide formyltransferase / IMP cyclohydrolase: purH.

Guanine ribonucleotide biosynthesis, IMP => GDP,GTP (module M00050, complete in this genome)
(1) IMP => Xanthosine 5'-phosphate. IMP + NAD+ + H2O <=> Xanthosine 5'-phosphate + NADH + H+ (R01130, EC 1.1.1.205). Catalysed by IMP dehydrogenase: D1817_12240.
(2) Xanthosine 5'-phosphate => GMP. ATP + Xanthosine 5'-phosphate + Ammonia <=> AMP + Diphosphate + GMP (R01230, EC 6.3.5.2). Catalysed by GMP synthase (glutamine-hydrolysing): D1817_06275. Alternatively: ATP + Xanthosine 5'-phosphate + L-Glutamine + H2O <=> AMP + Diphosphate + GMP + L-Glutamate (R01231, EC 6.3.5.2). Catalysed by GMP synthase (glutamine-hydrolysing): D1817_06275.
(3) GMP <=> GDP. ATP + GMP <=> ADP + GDP (R00332, EC 2.7.4.8). Catalysed by guanylate kinase: D1817_02370.
(4) GDP <=> GTP. ATP + GDP <=> ADP + GTP (R00330, EC 2.7.4.6). Catalysed by nucleoside-diphosphate kinase: D1817_06500.

Adenine ribonucleotide biosynthesis, IMP => ADP,ATP (module M00049, complete in this genome)
(1) IMP => N6-(1,2-Dicarboxyethyl)-AMP. GTP + IMP + L-Aspartate <=> GDP + Orthophosphate + N6-(1,2-Dicarboxyethyl)-AMP (R01135, EC 6.3.4.4). Catalysed by adenylosuccinate synthase: D1817_06370.
(2) N6-(1,2-Dicarboxyethyl)-AMP => AMP. N6-(1,2-Dicarboxyethyl)-AMP <=> Fumarate + AMP (R01083, EC 4.3.2.2). Catalysed by adenylosuccinate lyase: D1817_07335.
(3) AMP <=> ADP. ATP + AMP <=> 2 ADP (R00127, EC 2.7.4.3). Catalysed by adenylate kinase: D1817_04660.
(4) ADP <=> ATP. ATP + NDP <=> ADP + Nucleoside triphosphate (R00331, EC 2.7.4.6). Catalysed by nucleoside-diphosphate kinase: D1817_06500.

Deoxyribonucleotide biosynthesis, ADP/GDP/CDP/UDP => dATP/dGTP/dCTP/dUTP (module M00053, complete in this genome)
(1) ADP => dADP. dADP + Thioredoxin disulfide + H2O <=> Thioredoxin + ADP (R02017, EC 1.17.4.1). Catalysed by ribonucleoside-diphosphate reductase alpha chain: D1817_02770; ribonucleoside-diphosphate reductase beta chain: D1817_02765.
(2) dADP <=> dATP. ATP + dADP <=> ADP + dATP (R01137, EC 2.7.4.6). Catalysed by nucleoside-diphosphate kinase: D1817_06500.
(3) New starting compound: GDP => dGDP. dGDP + Thioredoxin disulfide + H2O <=> GDP + Thioredoxin (R02019, EC 1.17.4.1). Catalysed by ribonucleoside-diphosphate reductase alpha chain: D1817_02770; ribonucleoside-diphosphate reductase beta chain: D1817_02765.
(4) dGDP <=> dGTP. ATP + dGDP <=> ADP + dGTP (R01857, EC 2.7.4.6). Catalysed by nucleoside-diphosphate kinase: D1817_06500.
(5) New starting compound: CDP => dCDP. dCDP + Thioredoxin disulfide + H2O <=> Thioredoxin + CDP (R02024, EC 1.17.4.1). Catalysed by ribonucleoside-diphosphate reductase alpha chain: D1817_02770; ribonucleoside-diphosphate reductase beta chain: D1817_02765.
(6) dCDP => dCTP. ATP + dCDP <=> ADP + dCTP (R02326, EC 2.7.4.6). Catalysed by nucleoside-diphosphate kinase: D1817_06500.
(7) New starting compound: UDP => dUDP. dUDP + Thioredoxin disulfide + H2O <=> Thioredoxin + UDP (R02018, EC 1.17.4.1). Catalysed by ribonucleoside-diphosphate reductase alpha chain: D1817_02770; ribonucleoside-diphosphate reductase beta chain: D1817_02765.
(8) dUDP => dUTP. ATP + dUDP <=> ADP + dUTP (R02331, EC 2.7.4.6). Catalysed by nucleoside-diphosphate kinase: D1817_06500.

Guanine ribonucleotide degradation, GMP => Urate (module M00959, partly present)
(1) GMP => Guanosine. GMP + H2O <=> Guanosine + Orthophosphate (R01227, EC 3.1.3.5). Catalysed by 5'/3'-nucleotidase: surE (D1817_14175).
(2) Guanosine <=> Guanine. Guanosine + Orthophosphate <=> Guanine + alpha-D-Ribose 1-phosphate (R02147, EC 2.4.2.1). Catalysed by purine-nucleoside phosphorylase: D1817_14815.
(3) Guanine => Xanthine. Reaction R01676. No gene is listed for this step.
(4) Xanthine => Urate. Reaction R02103 or R02107. No gene is listed for this step.

Further reactions
  IMP => Inosine. IMP + H2O <=> Inosine + Orthophosphate (R01126, EC 3.1.3.5). Catalysed by 5'/3'-nucleotidase: surE.
  AMP => Adenosine. AMP + H2O <=> Adenosine + Orthophosphate (R00183, EC 3.1.3.5). Catalysed by 5'/3'-nucleotidase: surE.
  Inosine <=> Hypoxanthine. Inosine + Orthophosphate <=> Hypoxanthine + alpha-D-Ribose 1-phosphate (R01863, EC 2.4.2.1). Catalysed by purine-nucleoside phosphorylase: D1817_14815.
  D-Ribose 5-phosphate => 5-Phospho-alpha-D-ribose 1-diphosphate. ATP + D-Ribose 5-phosphate <=> AMP + 5-Phospho-alpha-D-ribose 1-diphosphate (R01049, EC 2.7.6.1). Catalysed by ribose-phosphate pyrophosphokinase: D1817_14635.
  1-(5'-Phosphoribosyl)-5-amino-4-imidazolecarboxamide <=> 5-Amino-4-imidazolecarboxyamide. 1-(5'-Phosphoribosyl)-5-amino-4-imidazolecarboxamide + Diphosphate <=> 5-Amino-4-imidazolecarboxyamide + 5-Phospho-alpha-D-ribose 1-diphosphate (R04378, EC 2.4.2.7). Catalysed by adenine phosphoribosyltransferase: D1817_05310.
  Adenine <=> Deoxyadenosine. Deoxyadenosine + Orthophosphate <=> Adenine + 2-Deoxy-D-ribose 1-phosphate (R02557, EC 2.4.2.1). Catalysed by purine-nucleoside phosphorylase: D1817_14815.
  Deoxyadenosine => dAMP. ATP + Deoxyadenosine <=> ADP + dAMP (R02089, EC 2.7.1.76). Catalysed by deoxyadenosine/deoxycytidine kinase: D1817_03735.
  dAMP <=> dADP. ATP + dAMP <=> ADP + dADP (R01547, EC 2.7.4.3). Catalysed by adenylate kinase: D1817_04660.
  dAMP <=> Deoxyadenosine. dAMP + H2O <=> Deoxyadenosine + Orthophosphate (R02088, EC 3.1.3.5). Catalysed by 5'/3'-nucleotidase: surE.
  Deoxyinosine <=> Hypoxanthine. Deoxyinosine + Orthophosphate <=> Hypoxanthine + 2-Deoxy-D-ribose 1-phosphate (R02748, EC 2.4.2.1). Catalysed by purine-nucleoside phosphorylase: D1817_14815.
  AMP <=> Adenine. AMP + Diphosphate <=> Adenine + 5-Phospho-alpha-D-ribose 1-diphosphate (R00190, EC 2.4.2.7). Catalysed by adenine phosphoribosyltransferase: D1817_05310.
  Adenosine <=> Adenine. Adenosine + Orthophosphate <=> Adenine + alpha-D-Ribose 1-phosphate (R01561, EC 2.4.2.1). Catalysed by purine-nucleoside phosphorylase: D1817_14815.
  Xanthosine 5'-phosphate => Xanthosine. Xanthosine 5'-phosphate + H2O <=> Xanthosine + Orthophosphate (R02719, EC 3.1.3.5). Catalysed by 5'/3'-nucleotidase: surE.
  Xanthosine <=> Xanthine. Xanthosine + Orthophosphate <=> Xanthine + alpha-D-Ribose 1-phosphate (R02297, EC 2.4.2.1). Catalysed by purine-nucleoside phosphorylase: D1817_14815.
  ATP => 3',5'-Cyclic AMP. ATP <=> 3',5'-Cyclic AMP + Diphosphate (R00089, EC 4.6.1.1). Catalysed by adenylate cyclase: D1817_07725, D1817_10660, D1817_12070.
  dGTP => dGMP. dGTP + H2O <=> dGMP + Diphosphate (R01855, EC 3.6.1.-). Catalysed by XTP/dITP diphosphohydrolase: D1817_07410.
  dGMP <=> Deoxyguanosine. dGMP + H2O <=> Deoxyguanosine + Orthophosphate (R01968, EC 3.1.3.5). Catalysed by 5'/3'-nucleotidase: surE.
  dGMP <=> dGDP. ATP + dGMP <=> ADP + dGDP (R02090, EC 2.7.4.8). Catalysed by guanylate kinase: D1817_02370.
  N6-Succino-2-amino-2'-deoxyadenylate => dZMP. N6-Succino-2-amino-2'-deoxyadenylate <=> dZMP + Fumarate (R12851, EC 4.3.2.2). Catalysed by adenylosuccinate lyase: D1817_07335.
  dZMP => dZDP. dZMP + ATP <=> dZDP + ADP (R12852, EC 2.7.4.8). Catalysed by guanylate kinase: D1817_02370.
  dZDP => dZTP. dZDP + ATP <=> dZTP + ADP (R12853, EC 2.7.4.6). Catalysed by nucleoside-diphosphate kinase: D1817_06500.
  Deoxyguanosine <=> Guanine. Deoxyguanosine + Orthophosphate <=> Guanine + 2-Deoxy-D-ribose 1-phosphate (R01969, EC 2.4.2.1). Catalysed by purine-nucleoside phosphorylase: D1817_14815.
  dGTP => Deoxyguanosine. dGTP + H2O <=> Deoxyguanosine + Triphosphate (R01856, EC 3.1.5.1). Catalysed by dGTPase: D1817_02870.
  GTP => Guanosine 3'-diphosphate 5'-triphosphate. ATP + GTP <=> AMP + Guanosine 3'-diphosphate 5'-triphosphate (R00429, EC 2.7.6.5). Catalysed by GTP diphosphokinase / guanosine-3',5'-bis(diphosphate) 3'-diphosphatase: D1817_06380.
  Guanosine 3'-diphosphate 5'-triphosphate <=> Guanosine 3',5'-bis(diphosphate). Guanosine 3'-diphosphate 5'-triphosphate + H2O <=> Guanosine 3',5'-bis(diphosphate) + Orthophosphate (R03409, EC 3.6.1.11, 3.6.1.40). Catalysed by exopolyphosphatase / guanosine-5'-triphosphate,3'-diphosphate pyrophosphatase: D1817_09915.
  Guanosine 3',5'-bis(diphosphate) <=> GDP. Guanosine 3',5'-bis(diphosphate) + H2O <=> GDP + Diphosphate (R00336, EC 3.1.7.2). Catalysed by GTP diphosphokinase / guanosine-3',5'-bis(diphosphate) 3'-diphosphatase: D1817_06380.
  GTP => 3',5'-Cyclic GMP. GTP <=> 3',5'-Cyclic GMP + Diphosphate (R00434, EC 4.6.1.1). Catalysed by adenylate cyclase: D1817_07725, D1817_10660, D1817_12070.
  IDP <=> ITP. ATP + IDP <=> ADP + ITP (R00722, EC 2.7.4.6). Catalysed by nucleoside-diphosphate kinase: D1817_06500.
  ITP => IMP. ITP + H2O <=> IMP + Diphosphate (R00720, EC 3.6.1.66). Catalysed by XTP/dITP diphosphohydrolase: D1817_07410.
  alpha-D-Ribose 1-phosphate <=> D-Ribose 5-phosphate (R01057, EC 5.4.2.2). Catalysed by phosphoglucomutase: D1817_07135.
  XTP => Xanthosine 5'-phosphate. XTP + H2O <=> Xanthosine 5'-phosphate + Diphosphate (R02720, EC 3.6.1.66). Catalysed by XTP/dITP diphosphohydrolase: D1817_07410.
  dIDP <=> dITP. ATP + dIDP <=> ADP + dITP (R03530, EC 2.7.4.6). Catalysed by nucleoside-diphosphate kinase: D1817_06500.
  dITP => 2'-Deoxyinosine 5'-phosphate. dITP + H2O <=> 2'-Deoxyinosine 5'-phosphate + Diphosphate (R03531, EC 3.6.1.66). Catalysed by XTP/dITP diphosphohydrolase: D1817_07410.
  3'-AMP => Adenosine. 3'-AMP + H2O <=> Adenosine + Orthophosphate (R01562, EC 3.1.3.6). Catalysed by 5'/3'-nucleotidase: surE.
  Guanosine 3'-phosphate => Guanosine. Guanosine 3'-phosphate + H2O <=> Guanosine + Orthophosphate (R02148, EC 3.1.3.6). Catalysed by 5'/3'-nucleotidase: surE.
  Sulfate => Adenylyl sulfate. ATP + Sulfate <=> Diphosphate + Adenylyl sulfate (R00529, EC 2.7.7.4). Catalysed by sulfate adenylyltransferase subunit 1: D1817_03820; sulfate adenylyltransferase subunit 2: cysD (D1817_03815).

Modules complete in this genome
  De novo purine biosynthesis, PRPP + glutamine => IMP (M00048)
  Adenine ribonucleotide biosynthesis, IMP => ADP,ATP (M00049)
  Guanine ribonucleotide biosynthesis, IMP => GDP,GTP (M00050)
  Deoxyribonucleotide biosynthesis, ADP/GDP/CDP/UDP => dATP/dGTP/dCTP/dUTP (M00053)
  PRPP biosynthesis, ribose-5P => PRPP (M00005)
